Organism: Aquipluma nitroreducens. Proteins placed by automatic annotation (unreviewed entries).

Sub-pathway: 3-deoxy-D-manno-octulosonate from D-ribulose 5-phosphate
Step 2 of 3: 3-deoxy-8-phosphooctulonate synthase (EC 2.5.1.55). Genes: AQPE_0542 (A0A5K7S4X4)
  D-arabinose 5-phosphate + phosphoenolpyruvate + H2O = 3-deoxy-alpha-D-manno-2-octulosonate-8-phosphate + phosphate [RHEA:14053]

Pathway: 3-deoxy-D-manno-octulosonate biosynthesis (carbohydrate biosynthesis) in Aquipluma nitroreducens.
